# Sulfur relay system - Aestuarium zhoushanense
KEGG pathway rbz04122
Organism: Aestuarium zhoushanense (Prokaryotes > Bacteria > Alphaproteobacteria > Aestuarium)
Derived from the reference map by orthology, which does not show that the pathway is active here.
Class: Genetic Information Processing > Folding, sorting and degradation

## Interactions and regulation (reference wiring, genes placed by orthology)
Key: -> activation, -| inhibition, => induced expression, =| repressed expression, --- binding, -+- dissociation, ..> indirect effect, -/- lost interaction, ... state change.
B9057_07400 [iscS] -> B9057_15195 [TST]/B9057_00345 [TST]
B9057_07400 [iscS] -> B9057_04455 [tusA]
B9057_11770 [moaD] --- B9057_02380 [moeZR]
B9057_11770 [moaD] -> B9057_11765 [MOCS2B]
B9057_07400 [iscS] -> B9057_02380 [moeZR]

## Genes
B9057_07400: aminotransferase [K04487; EC 2.8.1.7]
B9057_15195: sulfurtransferase [K01011; EC 2.8.1.1, 2.8.1.2]
B9057_00345: 3-mercaptopyruvate sulfurtransferase [K01011; EC 2.8.1.1, 2.8.1.2]
B9057_04455: preprotein translocase subunit TatB [K04085; EC 2.8.1.-]
B9057_06585: tRNA 2-thiouridine(34) synthase MnmA [K00566; EC 2.8.1.13]
B9057_11765: molybdenum cofactor biosynthesis protein MoaE [K03635; EC 2.8.1.12]
B9057_08935: GTP 3',8-cyclase MoaA [K03639; EC 4.1.99.22]
B9057_11770: molybdopterin converting factor subunit 1 [K03636]
B9057_02380: molybdopterin biosynthesis protein [K21147; EC 2.7.7.80, 2.7.7.-, 2.8.1.11, 2.8.1.-]
B9057_05855: cyclic pyranopterin monophosphate synthase MoaC [K03637; EC 4.6.1.17]
B9057_11600: molybdenum cofactor biosynthesis protein B [K03638; EC 2.7.7.75]
